CHO metabolic network (mtsch/ina-project): genome-scale metabolic model of Cricetulus griseus
File cho_1.2.xml in the GitHub repository mtsch/ina-project.
This SBML representation of the CHO metabolic network is made available under the Creative Commons Attribution-Share Alike 3.0 Unported Licence (see www.creativecommons.org).

The model has 1545 reactions, 1352 metabolites and 1065 genes. Metabolites by compartment: cytosol 988, mitochondria 231, extracellular 133.
The model file names no subsystems; reactions are grouped by the subsystem or pathway that their identifiers have in BiGG, VMH, KEGG or MetaCyc, so a group may be only a fragment of its pathway.

Subsystems (reactions, genes):
- Reactions with no subsystem: 1260, 834
- Transport: 270, 263
- Exchange and demand reactions: 15, 0